Glutathione metabolism in Caballeronia mineralivorans PML1(12)

Class: Sulfur metabolism. Proteins placed by automatic annotation (unreviewed entries).

Member: glutathione gamma-glutamate hydrolase (EC 3.4.19.13); gamma-glutamyltransferase (EC 2.3.2.2). Genes: EOS_11115 (A0A0J1D124)
  glutathione + H2O = L-cysteinylglycine + L-glutamate [RHEA:28807]
  an N-terminal (5-L-glutamyl)-[peptide] + an alpha-amino acid = 5-L-glutamyl amino acid + an N-terminal L-alpha-aminoacyl-[peptide] [RHEA:23904]
  an S-substituted glutathione + H2O = an S-substituted L-cysteinylglycine + L-glutamate [RHEA:59468]
